EIF5A hypusination in Suillus luteus UH-Slu-Lm8-n1

Class: Protein modification. Proteins placed by automatic annotation (unreviewed entries).

Member: deoxyhypusine monooxygenase (EC 1.14.99.29). Genes: LIA1 (CY34DRAFT_801369, A0A0D0BRD5)
  [eIF5A protein]-deoxyhypusine + AH2 + O2 = [eIF5A protein]-hypusine + A + H2O [RHEA:14101]
